UMP biosynthesis via salvage pathway in Fusarium oligoseptatum

Class: Pyrimidine metabolism. Proteins placed by automatic annotation (unreviewed entries).

Sub-pathway: UMP from uridine
Step 1 of 1: uridine/cytidine kinase (EC 2.7.1.48). Genes: CEP52_013065 (A0A428SVN9)
  uridine + ATP = UMP + ADP + H(+) [RHEA:16825]
  cytidine + ATP = CMP + ADP + H(+) [RHEA:24674]
